One subsystem of EMBL GEMs Neptunomonas phycophila CECT 8716, a genome-scale metabolic model of Neptunomonas phycophila CECT 8716: 13 reactions and 17 genes.
The model file names no subsystems; reactions are grouped by the subsystem or pathway that their identifiers have in BiGG, VMH, KEGG or MetaCyc, so a group may be only a fragment of its pathway.

1. Oxoglutarate dehydrogenase (dihydrolipoamide S-succinyltransferase), EC 2.3.1.61
   Coenzyme A + S Succinyldihydrolipoamide => Succinyl-CoA + Dihydrolipoamide  (cytosol)
   Genes: WP_075171995.1

2. Succinyl-CoA synthetase (ADP-forming), EC 6.2.1.5
   ATP + Coenzyme A + Succinate <=> ADP + Phosphate + Succinyl-CoA  (cytosol)
   Genes: sucC [WP_075171997_1] and sucD [WP_075171998_1]

3. Fumarase, EC 4.2.1.2
   Fumarate + H2O <=> L-Malate  (cytosol)
   Genes: WP_075172209.1 or FLM49_RS12135 [WP_075172786_1]

4. Malate dehydrogenase, EC 1.1.1.37
   L-Malate + Nicotinamide adenine dinucleotide <=> H+ + Nicotinamide adenine dinucleotide - reduced + Oxaloacetate  (cytosol)
   Genes: WP_075171124.1

5. Citrate synthase, EC 2.3.3.3
   Acetyl-CoA + H2O + Oxaloacetate => Citrate + Coenzyme A + H+  (cytosol)
   Genes: gltA [WP_075171990_1]

6. Aconitase, EC 4.2.1.3
   Citrate <=> Isocitrate  (cytosol)
   Genes: acnB [WP_075172222_1] or WP_075173891.1

7. Aconitase (half-reaction B, Isocitrate hydro-lyase), EC 4.2.1.3
   Cis-Aconitate + H2O <=> Isocitrate  (cytosol)
   Genes: acnB [WP_075172222_1] or WP_075173891.1

8. Isocitrate dehydrogenase (NADP), EC 1.1.1.42
   Isocitrate + Nicotinamide adenine dinucleotide phosphate <=> 2-Oxoglutarate + CO2 + Nicotinamide adenine dinucleotide phosphate - reduced  (cytosol)
   Genes: WP_075172595.1

9. 2-Oxogluterate dehydrogenase, EC 2.3.1.61
   2-Oxoglutarate + Coenzyme A + Nicotinamide adenine dinucleotide => CO2 + Nicotinamide adenine dinucleotide - reduced + Succinyl-CoA  (cytosol)
   Genes: WP_075171995.1 and lpdA [WP_075171996_1] and WP_083609949.1

10. Aconitase (half-reaction A, Citrate hydro-lyase), EC 4.2.1.3
   Citrate <=> Cis-Aconitate + H2O  (cytosol)
   Genes: acnB [WP_075172222_1] or WP_075173891.1

11. Malate dehydrogenase (ubiquinone 8 as acceptor)
   L-Malate + Ubiquinone-8 => Oxaloacetate + Ubiquinol-8  (cytosol)
   Genes: WP_083609995.1

12. Malate dehydrogenase (menaquinone 8 as acceptor)
   L-Malate + Menaquinone 8 => Menaquinol 8 + Oxaloacetate  (cytosol)
   Genes: WP_083609995.1

13. Succinate dehydrogenase, EC 1.3.5.1
   Flavin adenine dinucleotide reduced + Fumarate => Flavin adenine dinucleotide oxidized + Succinate  (cytosol)
   Genes: sdhC [WP_075171991_1] and WP_075171992.1 and sdhA [WP_075171993_1] and FLM49_RS07610 [WP_075171994_1]

Subsystem: Citric Acid Cycle